Folate biosynthesis in Brucella melitensis bv. 1 16M

Genome GCF_000007125.1 (Alphaproteobacteria); 7 of 9 orthologous groups present.

- FolE, GTP cyclohydrolase I (COG0302; EC 3.5.4.16): BME_RS04530 (WP_002964194.1, 213 aa)
- PhoA, Alkaline phosphatase (COG1785; EC 3.1.3.1): BME_RS03940 (WP_002967731.1, 481 aa)
- FolB, Dihydroneopterin aldolase (COG1539; EC 4.1.2.25): BME_RS04750 (WP_002964148.1, 119 aa)
- FolK, 7,8-dihydro-6-hydroxymethylpterin-pyrophosphokinase (COG0801; EC 2.7.6.3): BME_RS04745 (WP_004683770.1, 177 aa)
- FolP, Dihydropteroate synthase (COG0294; EC 2.5.1.15): BME_RS04755 (WP_002964147.1, 279 aa)
- FolC, Folylpolyglutamate synthase/Dihydrofolate synthase (COG0285; EC 6.3.2.12;EC 6.3.2.17): BME_RS10015 (WP_002971840.1, 430 aa)
- FolA, Dihydrofolate reductase (COG0262; EC 1.5.1.3): BME_RS03035 (WP_002964507.1, 172 aa)
Not found in this genome: FolE2 (COG1469), NIF3 (COG0327)
